EMBL GEMs Ktedonobacter racemifer DSM 44963 SOSP1 21: Galactose metabolism
Organism: Ktedonobacter racemifer DSM 44963 SOSP1 21
4 reactions and 3 genes.
The model file names no subsystems; reactions are grouped by the subsystem or pathway that their identifiers have in BiGG, VMH, KEGG or MetaCyc, so a group may be only a fragment of its pathway.

reaction | equation | compartment | EC | gene rule | PMID
GALT: Galactose 1 phosphate uridylyltransferase | Alpha-D-Galactose 1-phosphate + H+ + UTP <-> Diphosphate + UDPgalactose | cytosol | 2.7.7.64 | WP_007904949.1 | -
RAFGH: Raffinose galactohydrolase | H2O + Raffinose -> D-Galactose + Sucrose | cytosol | 3.2.1.22 | WP_007920954.1 | -
GLCAASE3: Beta-glucuronidase (tryptophanyl) | H2O + Tryptophanyl-beta-D-glucuronide -> D-Glucuronate + H+ + L-Tryptophan | cytosol | - | WP_007914113.1 | -
GLCURT: Glucuronosyltransferase (tryptophanyl) | L-Tryptophan + UDP-D-glucuronate <-> UDP + Tryptophanyl-beta-D-glucuronide | cytosol | - | - | -

Genes: WP_007904949.1, WP_007914113.1, WP_007920954.1